DTDP-L-rhamnose biosynthesis in Amaricoccus macauensis

Class: Carbohydrate biosynthesis. Proteins placed by automatic annotation (unreviewed entries).

Member: dTDP-4-dehydrorhamnose 3,5-epimerase (EC 5.1.3.13). Genes: HNP73_003741 (A0A840SP51), HNP73_004352 (A0A840SZ95)
  dTDP-4-dehydro-6-deoxy-alpha-D-glucose = dTDP-4-dehydro-beta-L-rhamnose [RHEA:16969]
Member: dTDP-4-dehydrorhamnose reductase (EC 1.1.1.133). Genes: HNP73_003743 (A0A840SKZ7)
  dTDP-beta-L-rhamnose + NADP(+) = dTDP-4-dehydro-beta-L-rhamnose + NADPH + H(+) [RHEA:21796]
